# Enzyme classification > EC_4 lyases > EC_4.1 carbon-carbon lyase

Organism: Digitaria exilis
Source: MapMan bin assignment (PLAZA 5.0)

Genes assigned to this bin (11):
- Dexi3A01G0021290
- Dexi5B01G0005930
- Dexi5B01G0012630
- Dexi3B01G0021860
- Dexi3B01G0004240
- Dexi2A01G0037420
- DexiUA01G0011430
- Dexi9B01G0037530
- Dexi3A01G0004200
- Dexi5A01G0012310
- Dexi9A01G0038590

Identifier: 50.4.1
Parent bin: Enzyme classification > EC_4 lyases
